Organism: Tepidimonas sediminis. Proteins placed by automatic annotation (unreviewed entries).

Sub-pathway: glycolate from 2-phosphoglycolate
Step 1 of 1: phosphoglycolate phosphatase (EC 3.1.3.18). Genes: gph_1 (Tsedi_00730, A0A554WS77)
  2-phosphoglycolate + H2O = glycolate + phosphate [RHEA:14369]

Pathway: glycolate biosynthesis (organic acid metabolism) in Tepidimonas sediminis.
